LOC103870463 targets
Brassica rapa, PlantRegMap

Product: NAC domain containing protein 50
Method: promoter motif matches that lie in conserved elements or pass the FunTFBS conservation filter

Targets with a functional binding site (FunTFBS) (97):
LOC103835093, LOC103874843, LOC103870442, LOC103870173, LOC103856603, LOC103861633, LOC103867012, LOC103873602, LOC103859735, LOC103842586, LOC103867446, LOC103852977, LOC103852096, LOC103861893, LOC103856950, LOC103865344, LOC103871309, LOC103835992, LOC103838209, LOC103859855, LOC103856001, LOC103829191, LOC103855127, LOC103834071, LOC103869599,
LOC103830314, LOC103852989, LOC103869724, LOC103828765, LOC103828315, LOC103854578, LOC103867364, LOC103873603, LOC103838535, LOC103858691, LOC103869625, LOC103853509, LOC103831329, LOC103868084, LOC103828627, LOC103866245, LOC103854322, LOC103870794, LOC103866318, LOC103861273, LOC103837885, LOC103843098, LOC103866481, LOC103851820, LOC103857749,
LOC103859349, LOC103868477, LOC103874081, LOC103862455, LOC103868731, LOC103851224, LOC103848173, LOC103870443, LOC103836412, LOC103864276, LOC103845896, LOC103873836, LOC103867447, LOC103845109, LOC103843643, LOC103828554, LOC103845795, LOC103870476, LOC103864360, LOC103857565, LOC103843551, LOC103851473, LOC103836454, LOC103834070, LOC103855635,
LOC103867134, LOC103836120, LOC103838632, LOC103854192, LOC103855147, LOC103832687, LOC103856604, LOC103867359, LOC103874212, LOC103854934, LOC103851953, LOC103857958, LOC103860798, LOC103873416, LOC103859692, LOC103844433, LOC103848377, LOC103864936, LOC103870804, LOC103852251, LOC103839383, LOC103858748

Targets with a motif in a conserved element (429):
LOC103249160, LOC103827573, LOC103827692, LOC103827757, LOC103827891, LOC103828236, LOC103828302, LOC103828344, LOC103828766, LOC103828959, LOC103829067, LOC103829268, LOC103829410, LOC103829516, LOC103830069, LOC103830079, LOC103830345, LOC103830395, LOC103830398, LOC103830626, LOC103830680, LOC103830682, LOC103831131, LOC103831345, LOC103831360,
LOC103831436, LOC103831443, LOC103831455, LOC103831575, LOC103831587, LOC103831647, LOC103831663, LOC103831819, LOC103831914, LOC103831947, LOC103832034, LOC103832103, LOC103832371, LOC103832407, LOC103832625, LOC103833213, LOC103833352, LOC103833608, LOC103834156, LOC103834278, LOC103834366, LOC103834513, LOC103834590, LOC103834904, LOC103835072,
LOC103835208, LOC103835209, LOC103835304, LOC103835382, LOC103835404, LOC103835522, LOC103835592, LOC103835661, LOC103835804, LOC103835807, LOC103835873, LOC103836117, LOC103836228, LOC103836368, LOC103836443, LOC103836450, LOC103836470, LOC103836471, LOC103836517, LOC103836618, LOC103836650, LOC103836732, LOC103836773, LOC103837104, LOC103837239,
LOC103837281, LOC103837342, LOC103837345, LOC103837377, LOC103837674, LOC103837779, LOC103837780, LOC103837806, LOC103837835, LOC103837946, LOC103838013, LOC103838019, LOC103838080, LOC103838086, LOC103838095, LOC103838172, LOC103838222, LOC103838281, LOC103838355, LOC103838590, LOC103838596, LOC103838949, LOC103839008, LOC103839010, LOC103839043,
LOC103839288, LOC103839355, LOC103839479, LOC103839480, LOC103839643, LOC103839749, LOC103839947, LOC103840303, LOC103840304, LOC103840450, LOC103840583, LOC103840643, LOC103840684, LOC103840750, LOC103840863, LOC103840868, LOC103840869, LOC103840945, LOC103841408, LOC103841431, LOC103841448, LOC103841559, LOC103841721, LOC103841726, LOC103841818,
LOC103841891, LOC103841925, LOC103841927, LOC103841987, LOC103842108, LOC103842289, LOC103842352, LOC103842693, LOC103842724, LOC103843452, LOC103843559, LOC103843605, LOC103843727, LOC103843844, LOC103843988, LOC103844055, LOC103844156, LOC103844165, LOC103844542, LOC103844545, LOC103845010, LOC103845077, LOC103845146, LOC103845332, LOC103845403,
LOC103845749, LOC103845759, LOC103845840, LOC103845856, LOC103845885, LOC103845934, LOC103846428, LOC103846443, LOC103846511, LOC103846532, LOC103846556, LOC103846604, LOC103846624, LOC103846662, LOC103846783, LOC103846997, LOC103847110, LOC103847365, LOC103847517, LOC103847531, LOC103847541, LOC103847552, LOC103847562, LOC103847712, LOC103847998,
LOC103848166, LOC103848452, LOC103848478, LOC103848961, LOC103849469, LOC103849726, LOC103849732, LOC103849902, LOC103850055, LOC103850093, LOC103850125, LOC103850220, LOC103850237, LOC103850316, LOC103850344, LOC103850348, LOC103850532, LOC103850845, LOC103850962, LOC103850996, LOC103851086, LOC103851135, LOC103851137, LOC103851161, LOC103851167,
LOC103851190, LOC103851236, LOC103851246, LOC103851297, LOC103851365, LOC103851544, LOC103851612, LOC103851649, LOC103851772, LOC103851781, LOC103851863, LOC103851952, LOC103852041, LOC103852519, LOC103852534, LOC103852615, LOC103852717, LOC103852896, LOC103852987, LOC103853042, LOC103853094, LOC103853204, LOC103853206, LOC103853319, LOC103853336,
LOC103853384, LOC103853407, LOC103853904, LOC103853938, LOC103854168, LOC103854230, LOC103854328, LOC103854729, LOC103854754, LOC103854759, LOC103854834, LOC103854974, LOC103855122, LOC103855174, LOC103855593, LOC103855716, LOC103855861, LOC103855956, LOC103855983, LOC103855997, LOC103856015, LOC103856043, LOC103856062, LOC103856173, LOC103856253,
LOC103856287, LOC103856383, LOC103856830, LOC103856835, LOC103856850, LOC103856987, LOC103857060, LOC103857387, LOC103857414, LOC103857455, LOC103857779, LOC103857821, LOC103857878, LOC103857907, LOC103858078, LOC103858168, LOC103858336, LOC103858463, LOC103858620, LOC103858708, LOC103859012, LOC103859093, LOC103859163, LOC103859188, LOC103859223,
LOC103859261, LOC103859298, LOC103859343, LOC103859356, LOC103859357, LOC103859390, LOC103859450, LOC103859686, LOC103859818, LOC103859866, LOC103859893, LOC103859956, LOC103860059, LOC103860137, LOC103860146, LOC103860157, LOC103860159, LOC103860173, LOC103860312, LOC103860832, LOC103860907, LOC103861002, LOC103861326, LOC103861446, LOC103861815,
LOC103861846, LOC103861897, LOC103862241, LOC103862331, LOC103862401, LOC103862470, LOC103862647, LOC103862873, LOC103862876, LOC103863015, LOC103863116, LOC103863496, LOC103863662, LOC103863936, LOC103864017, LOC103864520, LOC103864834, LOC103865474, LOC103865509, LOC103865577, LOC103865582, LOC103865967, LOC103865973, LOC103865998, LOC103866236,
LOC103866299, LOC103866340, LOC103866412, LOC103866426, LOC103866450, LOC103866557, LOC103866568, LOC103866569, LOC103866680, LOC103866744, LOC103866916, LOC103867110, LOC103867322, LOC103867463, LOC103867579, LOC103867620, LOC103867625, LOC103867633, LOC103867693, LOC103868111, LOC103868397, LOC103868491, LOC103869040, LOC103869334, LOC103869345,
LOC103869449, LOC103869474, LOC103869481, LOC103869538, LOC103869819, LOC103869866, LOC103869925, LOC103869936, LOC103870071, LOC103870238, LOC103870388, LOC103870389, LOC103870408, LOC103870460, LOC103870512, LOC103870593, LOC103870614, LOC103870707, LOC103870815, LOC103870928, LOC103870966, LOC103871024, LOC103871196, LOC103871205, LOC103871228,
LOC103871341, LOC103871385, LOC103871576, LOC103871579, LOC103871580, LOC103871795, LOC103871823, LOC103871893, LOC103872085, LOC103872124, LOC103872134, LOC103872331, LOC103872372, LOC103872759, LOC103872760, LOC103872971, LOC103873019, LOC103873051, LOC103873064, LOC103873400, LOC103873466, LOC103873523, LOC103873767, LOC103873781, LOC103873785,
LOC103873824, LOC103873931, LOC103873933, LOC103873962, LOC103874039, LOC103874105, LOC103874142, LOC103874175, LOC103874432, LOC103874627, LOC103874642, LOC103874685, LOC103874686, LOC103874824, LOC103874981, LOC103875076, LOC103875267, LOC103875270, LOC103875300, LOC103875301, TRNAC-GCA, TRNAF-GAA, TRNAH-GUG, TRNAK-CUU, TRNAL-AAG,
TRNAM-CAU, TRNAR-UCU, TRNAT-CGU, TRNAV-CAC
